Phosphatidylglycerol biosynthesis in Tranquillimonas alkanivorans

Class: Phospholipid metabolism. Proteins placed by automatic annotation (unreviewed entries).

Sub-pathway: phosphatidylglycerol from CDP-diacylglycerol
Step 2 of 2: phosphatidylglycerophosphatase (EC 3.1.3.27). Genes: SAMN04488047_10911 (A0A1I5RN99)
  a 1,2-diacyl-sn-glycero-3-phospho-(1'-sn-glycero-3'-phosphate) + H2O = a 1,2-diacyl-sn-glycero-3-phospho-(1'-sn-glycerol) + phosphate [RHEA:33751]
